Pathway: beta-Lactam resistance - Fidelibacter multiformis
KEGG pathway fml01501
Organism: Fidelibacter multiformis (Prokaryotes > Bacteria > Fidelibacterota > Fidelibacter)
Derived from the reference map by orthology, which does not show that the pathway is active here.
Only part of this genome's gene assignments is listed here.
Class: Human Diseases > Drug resistance: antimicrobial

The beta-lactam antibiotics are the most widely used group of antibiotics, which exert their effect by interfering with the structural crosslinking of peptidoglycans in bacterial cell walls. Over the past decades, a rapid increase in the number of beta-lactam-resistant clinical isolates is observed. Bacterial resistance to beta-lactam antibiotics can be achieved by any of the following strategies: producing inactivating enzymes called beta-lactamases, altering the beta-lactam targets of penicillin-binding proteins (PBPs), reducing transport of beta-lactams into the periplasmic space via changes in porins, and using the mechanisms for exclusion of beta-lactams by way of efflux pumps. Resistance may result from intrinsic properties of organisms, through gene mutations, and through plasmid- and transposon-specified genes.

## Interactions and regulation (reference wiring, genes placed by orthology)
- beta-Lactam antibiotics inhibits mrdA and FMIA91_05570 [acrA].

## Genes
- FMIA91_05570: efflux RND transporter periplasmic adaptor subunit [K03585]
- mrdA (FMIA91_01520): penicillin-binding protein 2 [K05515; EC 3.4.16.4]
